Poly-(R)-3-hydroxybutanoate biosynthesis in Ureibacillus thermophilus

Class: Biopolymer metabolism. Proteins placed by automatic annotation (unreviewed entries).

Other members. Genes: phaC (DKZ56_07695, A0A4P6UST4)
